# Multi-process regulation > phosphatidylinositol and inositol phosphate system > biosynthesis > phosphatidylinositol kinase activities > phosphatidylinositol 4-kinase activities

Organism: Asparagus officinalis
Source: MapMan bin assignment (PLAZA 5.0)

Multi-process regulation > phosphatidylinositol and inositol phosphate system > biosynthesis > phosphatidylinositol kinase activities > phosphatidylinositol 4-kinase activities > phosphatidylinositol 4-kinase (PI4K-alpha) (1):
evm.TU.AsparagusV1_03.1619.V1.1

Multi-process regulation > phosphatidylinositol and inositol phosphate system > biosynthesis > phosphatidylinositol kinase activities > phosphatidylinositol 4-kinase activities > phosphatidylinositol 4-kinase (PI4K-beta) (1):
evm.TU.AsparagusV1_09.258.V1.1

Multi-process regulation > phosphatidylinositol and inositol phosphate system > biosynthesis > phosphatidylinositol kinase activities > phosphatidylinositol 4-kinase activities > phosphatidylinositol 4-kinase (PI4K-gamma) (5):
evm.TU.AsparagusV1_01.1432.V1.1 evm.TU.AsparagusV1_01.500.V1.1 evm.TU.AsparagusV1_01.570.V1.1 evm.TU.AsparagusV1_05.2236.V1.1 evm.TU.AsparagusV1_07.1768.V1.1

Identifier: 27.5.1.4.2
Parent bin: Multi-process regulation > phosphatidylinositol and inositol phosphate system > biosynthesis > phosphatidylinositol kinase activities
Child terms with annotated genes: Multi-process regulation > phosphatidylinositol and inositol phosphate system > biosynthesis > phosphatidylinositol kinase activities > phosphatidylinositol 4-kinase activities > phosphatidylinositol 4-kinase (PI4K-alpha) (1); Multi-process regulation > phosphatidylinositol and inositol phosphate system > biosynthesis > phosphatidylinositol kinase activities > phosphatidylinositol 4-kinase activities > phosphatidylinositol 4-kinase (PI4K-beta) (1); Multi-process regulation > phosphatidylinositol and inositol phosphate system > biosynthesis > phosphatidylinositol kinase activities > phosphatidylinositol 4-kinase activities > phosphatidylinositol 4-kinase (PI4K-gamma) (5)
